A KEGG organism pathway
Organism: Augochlora pura (Eukaryotes > Animals > Insects > Hymenoptera)
Projected from a reference pathway through KEGG orthologs, so not all of it need apply to this organism.
Only part of this genome's gene assignments is listed here.

Genes:
- 144468024: caspase 7 [K04397; EC 3.4.22.60]
- Atg6 (144469016): beclin [K08334]
- Cytc (144473463): cytochrome c [K08738]
- Bruce (144468255): baculoviral IAP repeat-containing protein 6 (apollon) [K10586; EC 2.3.2.23]
- Septin4 (144472362): septin 4 [K16943]

This pathway is Apoptosis - multiple species - Augochlora pura.
KEGG pathway apur04215
Class: Cellular Processes > Cell growth and death
